A KEGG organism pathway
Organism: Enterobacter intestinihominis (Prokaryotes > Bacteria > Enterobacteria > Enterobacter)
Derived from the reference map by orthology, which does not show that the pathway is active here.
Only part of this genome's gene assignments is listed here.

Reactions
L-Asparagine => L-Aspartate. L-Asparagine + H2O <=> L-Aspartate + Ammonia (R00485, EC 3.5.1.1). Catalysed by L-asparaginase: ansA (ACN6BD_08575); L-asparaginase / beta-aspartyl-peptidase: iaaA (ACN6BD_06945).

The pathway described above: Cyanoamino acid metabolism - Enterobacter intestinihominis
KEGG pathway eit00460
Class: Metabolism > Metabolism of other amino acids
